Pathway: Sulfur relay system - Mammaliicoccus vitulinus
KEGG pathway mvt04122
Organism: Mammaliicoccus vitulinus (Prokaryotes > Bacteria > Bacilli > Mammaliicoccus)
Projected from a reference pathway through KEGG orthologs, so not all of it need apply to this organism.
Class: Genetic Information Processing > Folding, sorting and degradation

## Interactions and regulation (reference wiring, genes placed by orthology)
moaD binds I6J10_08590 [moeB].
moaD activates I6J10_08565 [MOCS2B].
I6J10_05605 [iscS]/I6J10_06090 [iscS] activates I6J10_08590 [moeB].
I6J10_05605 [iscS]/I6J10_06090 [iscS] activates thiI.
thiI binds I6J10_09715 [thiF].
thiS activates I6J10_09715 [thiF].

## Genes
I6J10_05605: cysteine desulfurase [K04487; EC 2.8.1.7]
I6J10_06090: cysteine desulfurase [K04487; EC 2.8.1.7]
mnmA (I6J10_05600): tRNA 2-thiouridine(34) synthase MnmA [K00566; EC 2.8.1.13]
I6J10_08565: molybdenum cofactor biosynthesis protein MoaE [K03635; EC 2.8.1.12]
moaA (I6J10_08550): GTP 3',8-cyclase MoaA [K03639; EC 4.1.99.22]
moaD (I6J10_08560): molybdopterin converting factor subunit 1 [K03636]
I6J10_08590: ThiF family adenylyltransferase [K21029; EC 2.7.7.80]
moaC (I6J10_08580): cyclic pyranopterin monophosphate synthase MoaC [K03637; EC 4.6.1.17]
I6J10_08585: molybdenum cofactor biosynthesis protein MoaB [K03638; EC 2.7.7.75]
thiI (I6J10_06085): tRNA 4-thiouridine(8) synthase ThiI [K03151; EC 2.8.1.4]
thiS (I6J10_09705): sulfur carrier protein ThiS [K03154]
I6J10_09715: ThiF family adenylyltransferase [K03148; EC 2.7.7.73]
